Pathway: RNA degradation - Lineus longissimus (bootlace worm)
KEGG pathway llon03018
Organism: Lineus longissimus (bootlace worm) (Eukaryotes > Animals > other Protostomes > Ribbon worms)
Genes are placed on KEGG's reference pathway by orthology. The organism may not use every step.
Class: Genetic Information Processing > Folding, sorting and degradation

## Interactions and regulation (reference wiring, genes placed by orthology)
- 135500071 [PAN2] binds 135493103 [PAN3].
- 135503490 [PABPC] binds 135490455 [TOB]/135490989 [TOB]/135502170 [TOB].
- 135503490 [PABPC] activates 135493103 [PAN3] by binding.
- 135503490 [PABPC] activates 135493336 [CNOT7_8].

## Genes
- 135491240: m7GpppX diphosphatase-like [K12584; EC 3.6.1.59]
- 135489679: exosome complex component CSL4-like isoform X1 [K07573]
- 135501196: exosome complex component RRP4-like [K03679]
- 135487140: exosome complex component RRP40-like [K03681]
- 135493496: exosome complex component RRP43-like [K12586]
- 135502932: exosome complex component MTR3-like [K12587]
- 135495452: exosome complex component RRP42-like [K12589]
- 135495674: exosome complex component RRP41-like [K11600]
- 135492670: exosome complex component RRP46-like isoform X1 [K12590]
- 135493932: exosome complex component RRP45-like isoform X1 [K03678]
- 135493816: exosome complex exonuclease RRP44-like [K12585; EC 3.1.13.-]
- 135496886: exosome complex component 10-like [K12591; EC 3.1.13.-]
- 135494528: nuclear nucleic acid-binding protein C1D-like [K12592]
- 135495642: M-phase phosphoprotein 6-like [K12593]
- 135483599: DIS3-like exonuclease 1 [K18681; EC 3.1.13.-]
- 135496109: terminal nucleotidyltransferase 4A-like [K03514; EC 2.7.7.19]
- 135486715: exosome RNA helicase MTR4-like [K12598; EC 5.6.2.6]
- 135501543: superkiller complex protein 2-like [K12599; EC 5.6.2.6]
- 135502103: tetratricopeptide repeat protein 37-like [K12600]
- 135499768: superkiller complex protein 8-like [K12602]
- 135487716: uncharacterized protein LOC135487716 [K12603; EC 3.1.13.4]
- 135490928: uncharacterized protein LOC135490928 isoform X1 [K12603; EC 3.1.13.4]
- 135496339: CCR4-NOT transcription complex subunit 1-like isoform X1 [K12604]
- 135488804: CCR4-NOT transcription complex subunit 2-like isoform X1 [K12605]
- 135495519: CCR4-NOT transcription complex subunit 3-like isoform X1 [K12580]
- 135492109: CCR4-NOT transcription complex subunit 4-like isoform X1 [K10643; EC 2.3.2.27]
- 135493336: CCR4-NOT transcription complex subunit 7-like [K12581]
- 135500302: CCR4-NOT transcription complex subunit 9 [K12606]
- 135495615: CCR4-NOT transcription complex subunit 10-like [K12607]
- 135494711: ATP-dependent DNA/RNA helicase DHX36-like isoform X1 [K14442; EC 5.6.2.6]
- 135496688: ATP-dependent DNA/RNA helicase DHX36-like [K14442; EC 5.6.2.6]
- 135496837: ATP-dependent DNA/RNA helicase DHX36-like [K14442; EC 5.6.2.6]
- 135497080: ATP-dependent DNA/RNA helicase DHX36-like isoform X1 [K14442; EC 5.6.2.6]
- 135497121: ATP-dependent DNA/RNA helicase DHX36-like [K14442; EC 5.6.2.6]
- 135483198: poly(A)-specific ribonuclease PNLDC1-like [K01148; EC 3.1.13.4]
- 135491377: poly(A)-specific ribonuclease PARN-like isoform X1 [K01148; EC 3.1.13.4]
- 135490455: protein Tob1-like [K14443]
- 135490989: protein BTG1-like [K14443]
- 135502170: protein BTG3-like [K14443]
- 135503490: polyadenylate-binding protein 4-like [K13126]
- 135500071: PAN2-PAN3 deadenylation complex catalytic subunit PAN2-like isoform X1 [K12571; EC 3.1.13.4]
- 135493103: PAN2-PAN3 deadenylation complex subunit pan3-like isoform X1 [K12572]
- 135490617: mRNA-decapping enzyme 1A-like [K12611; EC 3.-.-.-]
- 135483255: m7GpppN-mRNA hydrolase-like [K12613; EC 3.6.1.62]
- 135502507: probable ATP-dependent RNA helicase ddx6 [K12614; EC 5.6.2.7]
- 135499857: enhancer of mRNA-decapping protein 3-like [K12615]
- 135487914: protein PAT1 homolog 1-like isoform X1 [K12617]
- 135496871: 5'-3' exoribonuclease 1-like isoform X1 [K12618; EC 3.1.13.-]
- 135484203: 5'-3' exoribonuclease 2-like [K12619; EC 3.1.13.-]
- 135491562: U8 snoRNA-decapping enzyme-like [K16855; EC 3.6.1.62, 3.6.1.64]
- 135489729: U6 snRNA-associated Sm-like protein LSm1 [K12620]
- 135501464: U6 snRNA-associated Sm-like protein LSm2 [K12621]
- 135491229: U6 snRNA-associated Sm-like protein LSm3 [K12622]
- 135486999: U6 snRNA-associated Sm-like protein LSm4 [K12623]
- 135499616: U6 snRNA-associated Sm-like protein LSm5 [K12624]
- 135482851: U6 snRNA-associated Sm-like protein LSm6 [K12625]
- 135498600: U6 snRNA-associated Sm-like protein LSm7 isoform X1 [K12626]
- 135491315: U6 snRNA-associated Sm-like protein LSm8 [K12627]
- 135496473: enolase-like [K01689; EC 4.2.1.11]
- 135485034: polyribonucleotide nucleotidyltransferase 1, mitochondrial-like isoform X1 [K00962; EC 2.7.7.8]
- 135502863: ATP-dependent 6-phosphofructokinase-like isoform X1 [K00850; EC 2.7.1.11]
- 135489791: stress-70 protein, mitochondrial-like [K04043]
- 135500215: 60 kDa heat shock protein, mitochondrial-like [K04077; EC 5.6.1.7]
